Organism: Dolichospermum compactum NIES-806. Proteins placed by automatic annotation (unreviewed entries).

Sub-pathway: N(2)-acetyl-L-ornithine from L-glutamate
Step 1 of 4: amino-acid N-acetyltransferase (EC 2.3.1.1); glutamate N-acetyltransferase (EC 2.3.1.35). Genes: argJ (NIES806_27140, A0A1Z4V4M9)
  L-glutamate + acetyl-CoA = N-acetyl-L-glutamate + CoA + H(+) [RHEA:24292]
  N(2)-acetyl-L-ornithine + L-glutamate = N-acetyl-L-glutamate + L-ornithine [RHEA:15349]
Step 2 of 4: acetylglutamate kinase (EC 2.7.2.8). Genes: argB (NIES806_06720, A0A1Z4UZ11)
  N-acetyl-L-glutamate + ATP = N-acetyl-L-glutamyl 5-phosphate + ADP [RHEA:14629]
Step 3 of 4: N-acetyl-gamma-glutamyl-phosphate reductase (EC 1.2.1.38). Genes: argC (NIES806_08570, A0A1Z4UZJ8)
  N-acetyl-L-glutamate 5-semialdehyde + phosphate + NADP(+) = N-acetyl-L-glutamyl 5-phosphate + NADPH + H(+) [RHEA:21588]
Step 4 of 4: acetylornithine transaminase (EC 2.6.1.11). Genes: argD (NIES806_25970, A0A1Z4V530)
  N(2)-acetyl-L-ornithine + 2-oxoglutarate = N-acetyl-L-glutamate 5-semialdehyde + L-glutamate [RHEA:18049]

Sub-pathway: carbamoyl phosphate from bicarbonate
Step 1 of 1: carbamoyl-phosphate synthase (glutamine-hydrolyzing) (EC 6.3.5.5). Genes: carA (NIES806_03260, A0A1Z4UY79)
  hydrogencarbonate + L-glutamine + 2 ATP + H2O = carbamoyl phosphate + L-glutamate + 2 ADP + phosphate + 2 H(+) [RHEA:18633]
  L-glutamine + H2O = L-glutamate + NH4(+) [RHEA:15889]
Step 1 of 1: carbamoyl-phosphate synthase (glutamine-hydrolyzing) (EC 6.3.5.5); carbamoyl-phosphate synthase (ammonia) (EC 6.3.4.16). Genes: carB (NIES806_00440, A0A1Z4UXF0)
  hydrogencarbonate + L-glutamine + 2 ATP + H2O = carbamoyl phosphate + L-glutamate + 2 ADP + phosphate + 2 H(+) [RHEA:18633]
  hydrogencarbonate + NH4(+) + 2 ATP = carbamoyl phosphate + 2 ADP + phosphate + 2 H(+) [RHEA:18029]

Sub-pathway: L-arginine from L-ornithine and carbamoyl phosphate
Step 2 of 3: argininosuccinate synthase (EC 6.3.4.5). Genes: argG (NIES806_32520, A0A1Z4V6G8)
  L-citrulline + L-aspartate + ATP = 2-(N(omega)-L-arginino)succinate + AMP + diphosphate + H(+) [RHEA:10932]
Step 3 of 3: argininosuccinate lyase (EC 4.3.2.1). Genes: argH (NIES806_26870, A0A1Z4V4W0)
  2-(N(omega)-L-arginino)succinate = fumarate + L-arginine [RHEA:24020]

Pathway: L-arginine biosynthesis (amino-acid biosynthesis) in Dolichospermum compactum NIES-806.
